Propanoate metabolism - Wenzhouxiangella marina
KEGG pathway wma00640
Organism: Wenzhouxiangella marina (Prokaryotes > Bacteria > other Gammaproteobacteria > Wenzhouxiangella)
The steps and any description are KEGG's general ones. This genome's genes are matched to them by orthology.
Class: Metabolism > Carbohydrate metabolism

Methylcitrate cycle (module M00982, complete in this genome)
1. Oxaloacetate + Propanoyl-CoA <=> 2-Methylcitrate. 2-Methylcitrate + CoA <=> Propanoyl-CoA + Oxaloacetate + H2O (R00931, EC 2.3.3.5). Catalysed by 2-methylcitrate synthase: WM2015_1765.
2. 2-Methylcitrate => 2-Methyl-trans-aconitate. 2-Methylcitrate <=> 2-Methyl-trans-aconitate + H2O (R11263, EC 4.2.1.117). Catalysed by 2-methylcitrate dehydratase (2-methyl-trans-aconitate forming): WM2015_1115.
3. 2-Methyl-trans-aconitate <=> (Z)-But-2-ene-1,2,3-tricarboxylate (R11264, EC 5.3.3.-). Catalysed by 2-methylaconitate isomerase: WM2015_1116.
4. (Z)-But-2-ene-1,2,3-tricarboxylate <=> (2S,3R)-3-Hydroxybutane-1,2,3-tricarboxylate. (2S,3R)-3-Hydroxybutane-1,2,3-tricarboxylate <=> (Z)-But-2-ene-1,2,3-tricarboxylate + H2O (R04425, EC 4.2.1.99). Catalysed by aconitate hydratase 2 / 2-methylisocitrate dehydratase: WM2015_1137; aconitate hydratase A / 2-methylisocitrate dehydratase: WM2015_1408.
5. (2S,3R)-3-Hydroxybutane-1,2,3-tricarboxylate <=> Succinate. (2S,3R)-3-Hydroxybutane-1,2,3-tricarboxylate <=> Pyruvate + Succinate (R00409, EC 4.1.3.30). Catalysed by isocitrate/methylisocitrate lyase: WM2015_1417; methylisocitrate lyase: WM2015_1766.
6. Succinate => Fumarate. Quinone + Succinate <=> Hydroquinone + Fumarate (R02164, EC 1.3.5.1). Catalysed by succinate dehydrogenase flavoprotein subunit: WM2015_1811; succinate dehydrogenase iron-sulfur subunit: WM2015_1810.
7. Fumarate => (S)-Malate. (S)-Malate <=> Fumarate + H2O (R01082, EC 4.2.1.2). Catalysed by fumarate hydratase, class II: WM2015_1431.
8. (S)-Malate => Oxaloacetate. (S)-Malate + NAD+ <=> Oxaloacetate + NADH + H+ (R00342, EC 1.1.1.37). Catalysed by malate dehydrogenase: WM2015_1977.

Further reactions
Propenoyl-CoA <=> 3-Hydroxypropionyl-CoA. 3-Hydroxypropionyl-CoA <=> Propenoyl-CoA + H2O (R03045, EC 4.2.1.17). Catalysed by 3-hydroxyacyl-CoA dehydrogenase / enoyl-CoA hydratase / 3-hydroxybutyryl-CoA epimerase: WM2015_1564.
Propanoyl-CoA <=> Propionyladenylate. Propionyladenylate + CoA <=> AMP + Propanoyl-CoA (R00926, EC 6.2.1.1, 6.2.1.17). Catalysed by acetyl-CoA synthetase: WM2015_2510; propionyl-CoA synthetase: WM2015_861.
Propionyladenylate <=> Propanoate. ATP + Propanoate <=> Diphosphate + Propionyladenylate (R01354, EC 6.2.1.1, 6.2.1.17). Catalysed by acetyl-CoA synthetase: WM2015_2510; propionyl-CoA synthetase: WM2015_861.
Thiamin diphosphate + 2-Oxobutanoate => 2-(alpha-Hydroxypropyl)thiamine diphosphate. 2-Oxobutanoate + Thiamin diphosphate <=> 2-(alpha-Hydroxypropyl)thiamine diphosphate + CO2 (R10996, EC 1.2.4.4). Catalysed by 2-oxoisovalerate dehydrogenase E1 component subunit alpha: WM2015_1803; 2-oxoisovalerate dehydrogenase E1 component subunit beta: WM2015_1804; 2-oxoisovalerate dehydrogenase E1 component: WM2015_1339.
2-(alpha-Hydroxypropyl)thiamine diphosphate + Enzyme N6-(lipoyl)lysine <=> Enzyme N6-(S-propyldihydrolipoyl)lysine + Thiamin diphosphate (R10997, EC 1.2.4.4). Catalysed by 2-oxoisovalerate dehydrogenase E1 component subunit alpha: WM2015_1803; 2-oxoisovalerate dehydrogenase E1 component subunit beta: WM2015_1804; 2-oxoisovalerate dehydrogenase E1 component: WM2015_1339.
Enzyme N6-(S-propyldihydrolipoyl)lysine => Enzyme N6-(dihydrolipoyl)lysine + Propanoyl-CoA. Propanoyl-CoA + Enzyme N6-(dihydrolipoyl)lysine <=> CoA + Enzyme N6-(S-propyldihydrolipoyl)lysine (R10998, EC 2.3.1.168). Catalysed by 2-oxoisovalerate dehydrogenase E2 component (dihydrolipoyl transacylase): WM2015_1805.
Enzyme N6-(dihydrolipoyl)lysine => Enzyme N6-(lipoyl)lysine. Enzyme N6-(dihydrolipoyl)lysine + NAD+ <=> Enzyme N6-(lipoyl)lysine + NADH + H+ (R07618, EC 1.8.1.4). Catalysed by dihydrolipoyl dehydrogenase: WM2015_1529, WM2015_2613, WM2015_48.
Propenoyl-CoA => Propanoyl-CoA. Propanoyl-CoA + NADP+ <=> Propenoyl-CoA + NADPH + H+ (R00919, EC 1.3.1.-). Catalysed by acrylyl-CoA reductase (NADPH): WM2015_1528.
Acetyl-CoA => Malonyl-CoA. ATP + Acetyl-CoA + HCO3- <=> ADP + Orthophosphate + Malonyl-CoA (R00742, EC 6.4.1.2). Catalysed by acetyl-CoA carboxylase, biotin carboxylase subunit: WM2015_361; acetyl-CoA carboxylase carboxyl transferase subunit alpha: WM2015_1711; acetyl-CoA carboxylase carboxyl transferase subunit beta: WM2015_2043; acetyl-CoA carboxylase biotin carboxyl carrier protein: WM2015_360.
Succinate <=> Succinyl-CoA. ATP + Succinate + CoA <=> ADP + Orthophosphate + Succinyl-CoA (R00405, EC 6.2.1.5). Catalysed by succinyl-CoA synthetase alpha subunit: WM2015_1969; succinyl-CoA synthetase beta subunit: WM2015_1970.

Compounds on the reference map, across all species
Acetyl-CoA; Oxaloacetate; Succinate; Thiamin diphosphate; Malonyl-CoA; Succinyl-CoA; beta-Alanine; Propanoyl-CoA; 2-Oxobutanoate; Glycerone phosphate; Propanoate; (S)-Lactate; 3-Oxopropanoate; (S)-Lactaldehyde; Propanal; Acrylic acid; Methylglyoxal; Propane-1,2-diol; (S)-Methylmalonyl-CoA; Propynoate; Lactoyl-CoA; Propenoyl-CoA; 3-Hydroxypropanoate; (R)-Methylmalonyl-CoA; Methylmalonate; 2-Methylcitrate; beta-Alanyl-CoA; Propanoyl phosphate; (Z)-But-2-ene-1,2,3-tricarboxylate; (2S,3R)-3-Hydroxybutane-1,2,3-tricarboxylate; Hydroxyacetone; 3-Hydroxypropionyl-CoA; Propane-1-ol; Propionyladenylate; 2-Hydroxybutanoic acid; 3-Oxopropionyl-CoA; (S)-Methylmalonate semialdehyde; Enzyme N6-(lipoyl)lysine; Enzyme N6-(dihydrolipoyl)lysine; 2-(alpha-Hydroxypropyl)thiamine diphosphate; Enzyme N6-(S-propyldihydrolipoyl)lysine; 2-Methyl-trans-aconitate

Modules complete in this genome
Methylcitrate cycle (M00982)

Related pathways
Glycolysis / Gluconeogenesis; Citrate cycle (TCA cycle); Glycine, serine and threonine metabolism; Cysteine and methionine metabolism; Valine, leucine and isoleucine degradation; beta-Alanine metabolism; Pyruvate metabolism; C5-Branched dibasic acid metabolism; Pantothenate and CoA biosynthesis
